O-Antigen nucleotide sugar biosynthesis - Geothrix oryzae
KEGG pathway gex00541
Organism: Geothrix oryzae (Prokaryotes > Bacteria > Acidobacteriota > Geothrix)
The steps and any description are KEGG's general ones. This genome's genes are matched to them by orthology.
Only part of this genome's gene assignments is listed here.
Class: Metabolism > Glycan biosynthesis and metabolism

ADP-LDmanHep biosynthesis, sedoheptulose-7P => ADP-LDmanHep (module M00064, complete in this genome):
(1) Sedoheptulose 7-phosphate <=> D-glycero-beta-D-manno-Heptose 7-phosphate (R05645, EC 5.3.1.28). Catalysed by D-sedoheptulose 7-phosphate isomerase: gmhA1 (GETHOR_02190).
(2) D-glycero-beta-D-manno-Heptose 7-phosphate => D-glycero-beta-D-manno-Heptose 1,7-bisphosphate. ATP + D-glycero-beta-D-manno-Heptose 7-phosphate <=> ADP + D-glycero-beta-D-manno-Heptose 1,7-bisphosphate (R05646, EC 2.7.1.167). Catalysed by D-glycero-beta-D-manno-heptose-7-phosphate kinase: rfaE (GETHOR_23820).
(3) D-glycero-beta-D-manno-Heptose 1,7-bisphosphate => D-glycero-beta-D-manno-Heptose 1-phosphate. D-glycero-beta-D-manno-Heptose 1,7-bisphosphate + H2O <=> D-glycero-beta-D-manno-Heptose 1-phosphate + Orthophosphate (R05647, EC 3.1.3.82). Catalysed by D-glycero-D-manno-heptose 1,7-bisphosphate phosphatase: GETHOR_15200.
(4) D-glycero-beta-D-manno-Heptose 1-phosphate => ADP-D-glycero-beta-D-manno-heptose. ATP + D-glycero-beta-D-manno-Heptose 1-phosphate <=> Diphosphate + ADP-D-glycero-beta-D-manno-heptose (R05644, EC 2.7.7.70). Catalysed by D-glycero-beta-D-manno-heptose 1-phosphate adenylyltransferase: GETHOR_27520.
(5) ADP-D-glycero-beta-D-manno-heptose <=> ADP-L-glycero-beta-D-manno-heptose (R05176, EC 5.1.3.20). Catalysed by ADP-L-glycero-D-manno-heptose 6-epimerase: hldD (GETHOR_21260).

CMP-KDO biosynthesis, ribulose-5P => CMP-KDO (module M00063, complete in this genome):
(1) D-Ribulose 5-phosphate <=> D-Arabinose 5-phosphate. D-Arabinose 5-phosphate <=> D-Ribulose 5-phosphate (R01530, EC 5.3.1.13). Catalysed by arabinose-5-phosphate isomerase: kdsD (GETHOR_14590).
(2) D-Arabinose 5-phosphate => 3-Deoxy-D-manno-octulosonate 8-phosphate. 3-Deoxy-D-manno-octulosonate 8-phosphate + Orthophosphate <=> Phosphoenolpyruvate + D-Arabinose 5-phosphate + H2O (R03254, EC 2.5.1.55). Catalysed by 2-dehydro-3-deoxyphosphooctonate aldolase (KDO 8-P synthase): kdsA (GETHOR_02360).
(3) 3-Deoxy-D-manno-octulosonate 8-phosphate => 3-Deoxy-D-manno-octulosonate. 3-Deoxy-D-manno-octulosonate 8-phosphate + H2O <=> 3-Deoxy-D-manno-octulosonate + Orthophosphate (R03350, EC 3.1.3.45). Catalysed by 3-deoxy-D-manno-octulosonate 8-phosphate phosphatase (KDO 8-P phosphatase): kdsC (GETHOR_06940).
(4) 3-Deoxy-D-manno-octulosonate => CMP-3-deoxy-D-manno-octulosonate. CTP + 3-Deoxy-D-manno-octulosonate <=> Diphosphate + CMP-3-deoxy-D-manno-octulosonate (R03351, EC 2.7.7.38). Catalysed by 3-deoxy-manno-octulosonate cytidylyltransferase (CMP-KDO synthetase): kdsB (GETHOR_15300).

UDP-L-FucNAc biosynthesis, UDP-GlcNAc => UDP-L-FucNAc (module M00923, complete in this genome):
(1) UDP-N-acetyl-alpha-D-glucosamine => UDP-2-acetamido-2,6-dideoxy-beta-L-arabino-hexos-4-ulose. UDP-N-acetyl-alpha-D-glucosamine <=> UDP-2-acetamido-2,6-dideoxy-beta-L-arabino-hexos-4-ulose + H2O (R09697, EC 4.2.1.115). Catalysed by UDP-N-acetylglucosamine 4,6-dehydratase: GETHOR_25480.
(2) UDP-2-acetamido-2,6-dideoxy-beta-L-arabino-hexos-4-ulose <=> UDP-2-acetamido-2,6-dideoxy-beta-L-lyxo-4-hexulose (R12553, EC 1.1.1.367). Catalysed by UDP-2-acetamido-2,6-beta-L-arabino-hexul-4-ose reductase: GETHOR_25490.
(3) UDP-2-acetamido-2,6-dideoxy-beta-L-lyxo-4-hexulose => UDP-2-acetamido-2,6-dideoxy-beta-L-talose. UDP-2-acetamido-2,6-dideoxy-beta-L-lyxo-4-hexulose + NADPH + H+ <=> UDP-2-acetamido-2,6-dideoxy-beta-L-talose + NADP+ (R12552, EC 1.1.1.367). Catalysed by UDP-2-acetamido-2,6-beta-L-arabino-hexul-4-ose reductase: GETHOR_25490.
(4) UDP-2-acetamido-2,6-dideoxy-beta-L-talose <=> UDP-N-acetyl-beta-L-fucosamine (R10676, EC 5.1.3.28). Catalysed by UDP-N-acetyl-L-fucosamine synthase: wecB (GETHOR_25500).

GDP-D-Rha biosynthesis, GDP-Man => GDP-D-Rha (module M01018, complete in this genome):
(1) GDP-mannose => GDP-4-dehydro-6-deoxy-D-mannose. GDP-mannose <=> GDP-4-dehydro-6-deoxy-D-mannose + H2O (R00888, EC 4.2.1.47). Catalysed by GDPmannose 4,6-dehydratase: gmd (GETHOR_16790).
(2) GDP-4-dehydro-6-deoxy-D-mannose => GDP-6-deoxy-D-mannose. GDP-6-deoxy-D-mannose + NAD+ <=> GDP-4-dehydro-6-deoxy-D-mannose + NADH + H+ (R03397, EC 1.1.1.281). Catalysed by GDP-4-dehydro-6-deoxy-D-mannose reductase: GETHOR_16780. Alternatively: GDP-6-deoxy-D-mannose + NADP+ <=> GDP-4-dehydro-6-deoxy-D-mannose + NADPH + H+ (R03399, EC 1.1.1.281). Catalysed by GDP-4-dehydro-6-deoxy-D-mannose reductase: GETHOR_16780.

GDP-DDmanHep biosynthesis, sedoheptulose-7P => GDP-DDmanHep (module M01028, partly present):
(1) Sedoheptulose 7-phosphate <=> D-glycero-alpha-D-manno-Heptose 7-phosphate (R09769, EC 5.3.1.28). Catalysed by D-sedoheptulose 7-phosphate isomerase: gmhA1.
(2) D-glycero-alpha-D-manno-Heptose 7-phosphate => D-glycero-alpha-D-manno-Heptose 1,7-bisphosphate. D-glycero-alpha-D-manno-Heptose 7-phosphate + ATP <=> D-glycero-alpha-D-manno-Heptose 1,7-bisphosphate + ADP (R09770, EC 2.7.1.168). Catalysed by D-glycero-alpha-D-manno-heptose-7-phosphate kinase: GETHOR_18940.
(3) D-glycero-alpha-D-manno-Heptose 1,7-bisphosphate => D-glycero-alpha-D-manno-Heptose 1-phosphate. D-glycero-alpha-D-manno-Heptose 1,7-bisphosphate + H2O <=> D-glycero-alpha-D-manno-Heptose 1-phosphate + Orthophosphate (R09771, EC 3.1.3.83). Catalysed by D-glycero-D-manno-heptose 1,7-bisphosphate phosphatase: GETHOR_15200.
(4) D-glycero-alpha-D-manno-Heptose 1-phosphate => GDP-D-glycero-alpha-D-manno-heptose. Reaction R09772.

CDP-Abe biosynthesis, Glc-1P => CDP-Abe (module M01030, partly present):
(1) D-Glucose 1-phosphate <=> CDP-glucose. CTP + D-Glucose 1-phosphate <=> Diphosphate + CDP-glucose (R00956, EC 2.7.7.33). Catalysed by glucose-1-phosphate cytidylyltransferase: gcd1 (GETHOR_28230).
(2) CDP-glucose => CDP-4-dehydro-6-deoxy-D-glucose. CDP-glucose <=> CDP-4-dehydro-6-deoxy-D-glucose + H2O (R02426, EC 4.2.1.45). Catalysed by CDP-glucose 4,6-dehydratase: GETHOR_28220.
(3) CDP-4-dehydro-6-deoxy-D-glucose => CDP-4-dehydro-3,6-dideoxy-D-glucose. Reaction R03391 or R03392.
(4) CDP-4-dehydro-3,6-dideoxy-D-glucose => CDP-abequose. Reaction R08711.

UDP-GalNAcA biosynthesis, UDP-GlcNAc => UDP-GalNAcA (module M01036, partly present):
(1) UDP-N-acetyl-alpha-D-glucosamine => UDP-N-acetyl-2-amino-2-deoxy-D-glucuronate. Reaction R00421.
(2) UDP-N-acetyl-2-amino-2-deoxy-D-glucuronate <=> UDP-N-acetyl-D-galactosaminuronic acid (R08706, EC 5.1.3.45). Catalysed by UDP-N-acetylglucosamine/UDP-N-acetyl-alpha-D-glucosaminouronate 4-epimerase: wbtF (GETHOR_25560).
(3) From the substrate of step 1: UDP-N-acetyl-alpha-D-glucosamine <=> UDP-N-acetyl-D-galactosamine (R00418, EC 5.1.3.7). Catalysed by UDP-N-acetylglucosamine/UDP-N-acetyl-alpha-D-glucosaminouronate 4-epimerase: wbtF.
(4) UDP-N-acetyl-D-galactosamine => UDP-N-acetyl-D-galactosaminuronic acid. Reaction R06894.

CMP-Leg5Ac7Ac biosynthesis, UDP-BacNAc4NAc => CMP-Leg5Ac7Ac (module M01011, partly present):
(1) UDP-N,N'-diacetylbacillosamine => 2,4-Diacetamido-2,4,6-trideoxy-D-mannopyranose. UDP-N,N'-diacetylbacillosamine + H2O <=> UDP + 2,4-Diacetamido-2,4,6-trideoxy-D-mannopyranose (R10187, EC 3.2.1.184). Catalysed by GDP/UDP-N,N'-diacetylbacillosamine 2-epimerase (hydrolysing): GETHOR_25580.
(2) 2,4-Diacetamido-2,4,6-trideoxy-D-mannopyranose => N,N'-Diacetyllegionaminate. 2,4-Diacetamido-2,4,6-trideoxy-D-mannopyranose + Phosphoenolpyruvate + H2O <=> N,N'-Diacetyllegionaminate + Orthophosphate (R10304, EC 2.5.1.101). Catalysed by N,N'-diacetyllegionaminate synthase: spsE (GETHOR_25590).
(3) N,N'-Diacetyllegionaminate => CMP-N,N'-diacetyllegionaminate. Reaction R10182.

Further reactions:
  UDP-glucose => UDP-glucuronate. UDP-glucose + H2O + 2 NAD+ <=> UDP-glucuronate + 2 NADH + 2 H+ (R00286, EC 1.1.1.22). Catalysed by UDPglucose 6-dehydrogenase: GETHOR_10810.
  UDP-L-Ara4FN => Undecaprenyl phosphate alpha-L-Ara4FN. UDP-L-Ara4FN + di-trans,poly-cis-Undecaprenyl phosphate <=> Undecaprenyl phosphate alpha-L-Ara4FN + UDP (R07661, EC 2.4.2.53). Catalysed by undecaprenyl-phosphate 4-deoxy-4-formamido-L-arabinose transferase: arnC (GETHOR_28840).
  dTDP-4-oxo-6-deoxy-D-glucose <=> dTDP-4-dehydro-beta-L-rhamnose (R06514, EC 5.1.3.13). Catalysed by dTDP-4-dehydrorhamnose 3,5-epimerase: rfbC (GETHOR_28200).
  GDP-4-dehydro-6-deoxy-D-mannose => GDP-L-fucose. GDP-L-fucose + NADP+ <=> GDP-4-dehydro-6-deoxy-D-mannose + NADPH + H+ (R05692, EC 1.1.1.271). Catalysed by GDP-L-fucose synthase: wcaG (GETHOR_25340).
  UDP-N-acetyl-alpha-D-glucosamine <=> UDP-N-acetyl-D-mannosamine (R00420, EC 5.1.3.14). Catalysed by UDP-N-acetylglucosamine 2-epimerase (non-hydrolysing): GETHOR_08870.
  D-Mannose 1-phosphate <=> GDP-mannose. GTP + D-Mannose 1-phosphate <=> Diphosphate + GDP-mannose (R00885, EC 2.7.7.13). Catalysed by mannose-1-phosphate guanylyltransferase: manC (GETHOR_03760).
  D-Glucose 1-phosphate <=> UDP-glucose. UTP + D-Glucose 1-phosphate <=> Diphosphate + UDP-glucose (R00289, EC 2.7.7.9). Catalysed by UTP--glucose-1-phosphate uridylyltransferase: GETHOR_27950.
  N-Acetyl-alpha-D-glucosamine 1-phosphate => UDP-N-acetyl-alpha-D-glucosamine. UTP + N-Acetyl-alpha-D-glucosamine 1-phosphate <=> Diphosphate + UDP-N-acetyl-alpha-D-glucosamine (R00416, EC 2.7.7.23). Catalysed by bifunctional UDP-N-acetylglucosamine pyrophosphorylase / glucosamine-1-phosphate N-acetyltransferase: glmU (GETHOR_14490).

Modules complete in this genome:
  CMP-KDO biosynthesis, ribulose-5P => CMP-KDO (M00063)
  ADP-LDmanHep biosynthesis, sedoheptulose-7P => ADP-LDmanHep (M00064)
  UDP-L-FucNAc biosynthesis, UDP-GlcNAc => UDP-L-FucNAc (M00923)
  GDP-L-Fuc biosynthesis, GDP-Man => GDP-L-Fuc (M01016)
  GDP-D-Rha biosynthesis, GDP-Man => GDP-D-Rha (M01018)
